Organism: Prunus persica

Inferred computationally, by protein orthology, from the curated rice pathway; names of forms and residue numbers follow that pathway's proteins.

Steps:

1. (+)-abscisic acid 8'-hydroxylase
Inputs: ABA + NADPH + H+ + O2
Outputs: 8'-hydroxyabscisate + NADP+ + H2O
Takes place in: cytosol
Enzyme or catalyst: LOC18776649, (+)-abscisic acid 8'-hydroxylase activity (EC 1.14.14.137)
Where:
  ABA = (+)-abscisate

Participating genes (1): LOC18776649

These steps make up the pathway: Phaseic acid biosynthesis
Plant Reactome R-PPE-1119609; GO: phaseic acid biosynthetic process (GO:0010379)

Part of: Secondary metabolism